# Glycerolipid metabolism - Thiomicrolovo subterrani
KEGG pathway tsub00561
Organism: Thiomicrolovo subterrani (Prokaryotes > Bacteria > Campylobacterota > Thiomicrolovo)
Derived from the reference map by orthology, which does not show that the pathway is active here.
Only part of this genome's gene assignments is listed here.
Class: Metabolism > Lipid metabolism

[Reactions]
- Acyl-[acyl-carrier protein] => Acyl phosphate. Acyl-[acyl-carrier protein] + Orthophosphate <=> Acyl phosphate + Acyl-carrier protein (R12240, EC 2.3.1.274). Catalysed by phosphate acyltransferase: plsX (WCX49_03300).
